Dimethylallyl diphosphate biosynthesis in Acidihalobacter prosperus

Class: Isoprenoid biosynthesis. Proteins placed by automatic annotation (unreviewed entries).

Sub-pathway: dimethylallyl diphosphate from (2E)-4-hydroxy-3-methylbutenyl diphosphate
Step 1 of 1: 4-hydroxy-3-methylbut-2-enyl diphosphate reductase (EC 1.17.7.4). Genes: ispH (Thpro_021869, A0A1A6C4P6)
  isopentenyl diphosphate + 2 oxidized [2Fe-2S]-[ferredoxin] + H2O = (2E)-4-hydroxy-3-methylbut-2-enyl diphosphate + 2 reduced [2Fe-2S]-[ferredoxin] + 2 H(+) [RHEA:24488]
  dimethylallyl diphosphate + 2 oxidized [2Fe-2S]-[ferredoxin] + H2O = (2E)-4-hydroxy-3-methylbut-2-enyl diphosphate + 2 reduced [2Fe-2S]-[ferredoxin] + 2 H(+) [RHEA:24825]
